EMBL GEMs Methylosarcina lacus LW14: Membrane Lipid Metabolism
Organism: Methylosarcina lacus LW14
41 reactions and 21 genes.
The model file names no subsystems; reactions are grouped by the subsystem or pathway that their identifiers have in BiGG, VMH, KEGG or MetaCyc, so a group may be only a fragment of its pathway.

- 3-Oxododecanoyl-CoA + CoA => Acetyl-CoA + Decanoyl-CoA (n-C10:0CoA) in the cytosol. Acetyl-CoA C-acyltransferase (decanoyl-CoA) (r) (EC 2.3.1.9), encoded by WP_024297068.1.
- 2 Acetyl-CoA <=> Acetoacetyl-CoA + CoA in the cytosol. Acetyl-CoA C-acetyltransferase (EC 2.3.1.9), encoded by WP_024297068.1.
- Acetyl-CoA + Butanoyl-CoA <=> 3-Oxohexanoyl-CoA + CoA in the cytosol. Acetyl-CoA C-acyltransferase (butanoyl-CoA) (r) (EC 2.3.1.9), encoded by WP_024297068.1.
- 3-Oxohexanoyl-CoA + H+ + NADH <=> (S)-3-Hydroxyhexanoyl-CoA + NAD+ in the cytosol. 3-hydroxyacyl-CoA dehydrogenase (3-oxohexanoyl-CoA) (EC 1.1.1.35), encoded by WP_024297067.1.
- Acetyl-CoA + Hexanoyl-CoA (n-C6:0CoA) <=> 3-Oxooctanoyl-CoA + CoA in the cytosol. Acetyl-CoA C-acyltransferase (hexanoyl-CoA) (r) (EC 2.3.1.9), encoded by WP_024297068.1.
- 3-Oxooctanoyl-CoA + H+ + NADH <=> (S)-3-Hydroxyoctanoyl-CoA + NAD+ in the cytosol. 3-hydroxyacyl-CoA dehydrogenase (3-oxooctanoyl-CoA) (EC 1.1.1.35), encoded by WP_024297067.1.
- (S)-3-Hydroxyoctanoyl-CoA <=> H2O + Trans-Oct-2-enoyl-CoA in the cytosol. 3-hydroxyacyl-CoA dehydratase (3-hydroxyoctanoyl-CoA) (EC 4.2.1.74), no gene assigned.
- FAD + Octanoyl-CoA (n-C8:0CoA) <=> FADH2 + Trans-Oct-2-enoyl-CoA in the cytosol. Acyl-CoA dehydrogenase (octanoyl-CoA) (EC 1.3.99.3), encoded by WP_024297066.1 or WP_024299005.1.
- Acetyl-CoA + Octanoyl-CoA (n-C8:0CoA) <=> 3-Oxodecanoyl-CoA + CoA in the cytosol. Acetyl-CoA C-acyltransferase (octanoyl-CoA) (r) (EC 2.3.1.9), encoded by WP_024297068.1.
- 3-Oxodecanoyl-CoA + H+ + NADH <=> (S)-3-Hydroxydecanoyl-CoA + NAD+ in the cytosol. 3-hydroxyacyl-CoA dehydrogenase (3-oxodecanoyl-CoA) (EC 1.1.1.35), encoded by WP_024297067.1.
- Acetyl-CoA + Dodecanoyl-CoA (n-C12:0CoA) <=> 3-Oxotetradecanoyl-CoA + CoA in the cytosol. Acetyl-CoA C-acyltransferase (dodecanoyl-CoA) (r) (EC 2.3.1.9), encoded by WP_024297068.1.
- 3-Oxotetradecanoyl-CoA + H+ + NADH <=> (S)-3-Hydroxytetradecanoyl-CoA + NAD+ in the cytosol. 3-hydroxyacyl-CoA dehydrogenase (3-oxotetradecanoyl-CoA) (EC 1.1.1.35), encoded by WP_024297067.1.
- Acetyl-CoA + Tetradecanoyl-CoA (n-C14:0CoA) <=> 3-Oxohexadecanoyl-CoA + CoA in the cytosol. Acetyl-CoA C-acyltransferase (tetradecanoyl-CoA) (r) (EC 2.3.1.9), encoded by WP_024297068.1.
- 3-Oxohexadecanoyl-CoA + H+ + NADH <=> (S)-3-Hydroxyhexadecanoyl-CoA + NAD+ in the cytosol. 3-hydroxyacyl-CoA dehydrogenase (3-oxohexadecanoyl-CoA) (EC 1.1.1.35), encoded by WP_024297067.1.
- (S)-3-Hydroxyhexadecanoyl-CoA <=> H2O + Trans-Hexadec-2-enoyl-CoA in the cytosol. 3-hydroxyacyl-CoA dehydratase (3-hydroxyhexadecanoyl-CoA) (EC 4.2.1.74), no gene assigned.
- FAD + Palmitoyl-CoA (n-C16:0CoA) <=> FADH2 + Trans-Hexadec-2-enoyl-CoA in the cytosol. Acyl-CoA dehydrogenase (hexadecanoyl-CoA) (EC 1.3.99.3), encoded by WP_024297066.1 or WP_024299005.1.
- Hexadecenoyl-CoA (n-C16:1CoA) <=> Trans-Hexadec-2-enoyl-CoA in the cytosol. 3-cis-2-trans-enoyl-CoA isomerase (EC 5.3.3.8), no gene assigned.
- Acetyl-CoA + ATP + Bicarbonate => ADP + H+ + Malonyl-CoA + Phosphate in the cytosol. Acetyl-CoA carboxylase (EC 6.4.1.2), encoded by WP_024297972.1 and WP_024298369.1 and WP_024299136.1 and WP_024299137.1.
- Acyl carrier protein + Malonyl-CoA <=> CoA + Malonyl-[acyl-carrier protein] in the cytosol. Malonyl-CoA-ACP transacylase (EC 2.3.1.86), encoded by WP_024300303.1 or (WP_024300301.1 and WP_024300303.1).
- Acetoacetyl-ACP + 14 H+ + 4 Malonyl-[acyl-carrier protein] + 10 NADPH => 4 Acyl carrier protein + 4 CO2 + Dodecanoyl-ACP (n-C12:0ACP) + 5 H2O + 10 NADP+ in the cytosol. Fatty acid biosynthesis (n-C12:0), encoded by (WP_024296925.1 and WP_024299666.1 and WP_024300267.1 and WP_024300302.1) or (WP_024296925.1 and WP_024299666.1 and WP_024300300.1 and WP_024300302.1) or (WP_024299203.1 and WP_024299666.1 and WP_024300267.1 and WP_024300302.1) or (WP_024299203.1 and WP_024299666.1 and WP_024300300.1 and WP_024300302.1).
- Acyl carrier protein + Acetyl-CoA <=> Acetyl-ACP + CoA in the cytosol. Acetyl-CoA ACP transacylase (EC 2.3.1.86), encoded by WP_024296853.1 or WP_024296926.1 or WP_024300264.1 or WP_024300267.1 or WP_024300304.1 or (WP_024300301.1 and WP_024300304.1).
- Acetyl-ACP + H+ + Malonyl-[acyl-carrier protein] => Acyl carrier protein + Acetoacetyl-ACP + CO2 in the cytosol. Beta-ketoacyl-ACP synthase (EC 2.3.1.86), encoded by WP_024296853.1 or WP_024296926.1 or WP_024300264.1 or WP_024300267.1 or WP_024300300.1.
- Acetoacetyl-ACP + 17 H+ + 5 Malonyl-[acyl-carrier protein] + 12 NADPH => 5 Acyl carrier protein + 5 CO2 + 6 H2O + Myristoyl-ACP (n-C14:0ACP) + 12 NADP+ in the cytosol. Fatty acid biosynthesis (n-C14:0), encoded by (WP_024296925.1 and WP_024299666.1 and WP_024300267.1 and WP_024300302.1) or (WP_024296925.1 and WP_024299666.1 and WP_024300300.1 and WP_024300302.1) or (WP_024299203.1 and WP_024299666.1 and WP_024300267.1 and WP_024300302.1) or (WP_024299203.1 and WP_024299666.1 and WP_024300300.1 and WP_024300302.1).
- Acetoacetyl-ACP + 16 H+ + 5 Malonyl-[acyl-carrier protein] + 11 NADPH => 5 Acyl carrier protein + 5 CO2 + 6 H2O + 11 NADP+ + Cis-tetradec-7-enoyl-[acyl-carrier protein] (n-C14:1) in the cytosol. Fatty acid biosynthesis (n-C14:1), encoded by WP_024296925.1 and WP_024299203.1 and WP_024299666.1 and WP_024300267.1 and WP_024300302.1.
- Acetoacetyl-ACP + 20 H+ + 6 Malonyl-[acyl-carrier protein] + 14 NADPH => 6 Acyl carrier protein + 6 CO2 + 7 H2O + 14 NADP+ + Palmitoyl-ACP (n-C16:0ACP) in the cytosol. Fatty acid biosynthesis (n-C16:0), encoded by (WP_024296925.1 and WP_024299666.1 and WP_024300267.1 and WP_024300302.1) or (WP_024296925.1 and WP_024299666.1 and WP_024300300.1 and WP_024300302.1) or (WP_024299203.1 and WP_024299666.1 and WP_024300267.1 and WP_024300302.1) or (WP_024299203.1 and WP_024299666.1 and WP_024300300.1 and WP_024300302.1).
- Acetoacetyl-ACP + 19 H+ + 6 Malonyl-[acyl-carrier protein] + 13 NADPH => 6 Acyl carrier protein + 6 CO2 + 7 H2O + Cis-hexadec-9-enoyl-[acyl-carrier protein] (n-C16:1) + 13 NADP+ in the cytosol. Fatty acid biosynthesis (n-C16:1), encoded by WP_024296925.1 and WP_024299203.1 and WP_024299666.1 and WP_024300267.1 and WP_024300302.1.
- Acetoacetyl-ACP + 22 H+ + 7 Malonyl-[acyl-carrier protein] + 15 NADPH => 7 Acyl carrier protein + 7 CO2 + 8 H2O + 15 NADP+ + Cis-octadec-11-enoyl-[acyl-carrier protein] (n-C18:1) in the cytosol. Fatty acid biosynthesis (n-C18:1), encoded by WP_024296925.1 and WP_024299203.1 and WP_024299666.1 and WP_024300267.1 and WP_024300300.1 and WP_024300302.1.
- Dodecanoyl-ACP (n-C12:0ACP) + 2 H+ + Malonyl-[acyl-carrier protein] + NADPH => (R)-3-Hydroxytetradecanoyl-[acyl-carrier protein] + Acyl carrier protein + CO2 + NADP+ in the cytosol. 3-hydroxy-myristoyl-ACP synthesis, encoded by (WP_024300267.1 and WP_024300302.1) or (WP_024300300.1 and WP_024300302.1).
- Acetyl-CoA + H+ + Malonyl-[acyl-carrier protein] => Acetoacetyl-ACP + CO2 + CoA in the cytosol. Beta-ketoacyl-ACP synthase (2) (EC 2.3.1.180), encoded by WP_024296853.1 or WP_024300264.1 or WP_024300267.1 or WP_024300304.1.
- H+ + Malonyl-[acyl-carrier protein] => Acetyl-ACP + CO2 in the cytosol. Malonyl-ACP decarboxylase (EC 4.1.1.87), encoded by WP_024296853.1 or WP_024296926.1 or WP_024300264.1 or WP_024300267.1.
- Decanoyl-CoA (n-C10:0CoA) + FAD <=> Trans-Dec-2-enoyl-CoA + FADH2 in the cytosol. Acyl-CoA dehydrogenase (decanoyl-CoA) (EC 1.3.99.3), encoded by WP_024297066.1 or WP_024299005.1.
- Butanoyl-CoA + FAD <=> Crotonoyl-CoA + FADH2 in the cytosol. Acyl-CoA dehydrogenase (butanoyl-CoA) (EC 1.3.99.3), encoded by WP_024297066.1 or WP_024299005.1.
- FAD + Hexanoyl-CoA (n-C6:0CoA) <=> FADH2 + Trans-Hex-2-enoyl-CoA in the cytosol. Acyl-CoA dehydrogenase (hexanoyl-CoA) (EC 1.3.99.3), encoded by WP_024297066.1 or WP_024299005.1.
- Dodecanoyl-CoA (n-C12:0CoA) + FAD => Trans-Dodec-2-enoyl-CoA + FADH2 in the cytosol. Acyl-CoA dehydrogenase (dodecanoyl-CoA) (EC 1.3.99.3), encoded by WP_024297066.1 or WP_024299005.1.
- (S)-3-Hydroxydodecanoyl-CoA <=> Trans-Dodec-2-enoyl-CoA + H2O in the cytosol. 3-hydroxyacyl-CoA dehydratase (3-hydroxydodecanoyl-CoA) (EC 4.2.1.74), no gene assigned.
- FAD + Tetradecanoyl-CoA (n-C14:0CoA) <=> FADH2 + Trans-Tetradec-2-enoyl-CoA in the cytosol. Acyl-CoA dehydrogenase (tetradecanoyl-CoA) (EC 1.3.99.3), encoded by WP_024297066.1 or WP_024299005.1.
- Tetradecenoyl-CoA (n-C14:1CoA) <=> Trans-Tetradec-2-enoyl-CoA in the cytosol. 3-cis-2-trans-enoyl-CoA isomerase (EC 5.3.3.8), no gene assigned.
- FAD + Stearoyl-CoA (n-C18:0CoA) <=> FADH2 + Trans-Octadec-2-enoyl-CoA in the cytosol. Acyl-CoA dehydrogenase (octadecanoyl-CoA), encoded by WP_024297066.1 or WP_024299005.1.
- 3-Oxododecanoyl-CoA + H+ + NADH <=> (S)-3-Hydroxydodecanoyl-CoA + NAD+ in the cytosol. 3-hydroxyacyl-CoA dehydrogenase (3-oxododecanoyl-CoA) (EC 1.1.1.35), encoded by WP_024297067.1.
- H2O + 0.02 CDPdiacylglycerol (E coli) => CMP + 2 H+ + 0.02 Phosphatidate (E.coli) in the cytosol. CDP-Diacylglycerol pyrophostatase (Ecoli), no gene assigned.
- CTP + H+ + 0.02 Phosphatidate (E.coli) <=> Diphosphate + 0.02 CDPdiacylglycerol (E coli) in the cytosol. CDP-Diacylglycerol synthetase (Ecoli), encoded by WP_024296917.1.

Genes: WP_024297068.1, WP_024297972.1, WP_024298369.1, WP_024299136.1, WP_024299137.1, WP_024297066.1, WP_024299005.1, WP_024296853.1, WP_024296926.1, WP_024300264.1, WP_024300267.1, WP_024300304.1, WP_024300301.1, WP_024296925.1, WP_024299666.1, WP_024300302.1, WP_024300300.1, WP_024299203.1, WP_024296917.1, WP_024297067.1, WP_024300303.1